Heme O biosynthesis in Altererythrobacter xiamenensis

Class: Porphyrin-containing compound metabolism. Proteins placed by automatic annotation (unreviewed entries).

Sub-pathway: heme O from protoheme
Step 1 of 1: heme o synthase (EC 2.5.1.141). Genes: ctaB (SAMN06297468_0382, A0A1Y6ECA3)
  heme b + (2E,6E)-farnesyl diphosphate + H2O = Fe(II)-heme o + diphosphate [RHEA:28070]
